Organism: Syntrophaceticus schinkii. Proteins placed by automatic annotation (unreviewed entries).

Sub-pathway: acetyl-CoA from acetate
Step 1 of 2: acetate kinase (EC 2.7.2.1). Genes: ackA (SSCH_550010, A0A0B7MNW1)
  acetate + ATP = acetyl phosphate + ADP [RHEA:11352]

Pathway: acetyl-CoA biosynthesis (metabolic intermediate biosynthesis) in Syntrophaceticus schinkii.
